Phospholipid metabolism in Corynebacterium aquilae DSM 44791

Class: Lipid metabolism. Proteins placed by automatic annotation (unreviewed entries).

Other members. Genes: CAQU_07515 (A0A1L7CGH3)
